Organism: Trametes coccinea BRFM310. Proteins placed by automatic annotation (unreviewed entries).

Member: 2-(3-amino-3-carboxypropyl)histidine synthase (EC 2.5.1.108). Genes: PYCCODRAFT_1476210 (A0A1Y2IU47)
  L-histidyl-[translation elongation factor 2] + S-adenosyl-L-methionine = 2-[(3S)-amino-3-carboxypropyl]-L-histidyl-[translation elongation factor 2] + S-methyl-5'-thioadenosine + H(+) [RHEA:36783]
Member: diphthine methyl ester synthase (EC 2.1.1.314). Genes: PYCCODRAFT_1397096 (A0A1Y2IBG7)
  2-[(3S)-amino-3-carboxypropyl]-L-histidyl-[translation elongation factor 2] + 4 S-adenosyl-L-methionine = diphthine methyl ester-[translation elongation factor 2] + 4 S-adenosyl-L-homocysteine + 3 H(+) [RHEA:42652]
Member. Genes: PYCCODRAFT_1461545 (A0A1Y2IDZ8)
  [3Fe-4S](1+)-[protein] + Fe(2+)-[Dph3] = [3Fe-4S](0)-[protein] + Fe(3+)-[Dph3] [RHEA:71235]
  2 [3Fe-4S](0)-[protein] + 2 Fe(2+)-[Dph3] + NADH = 2 [4Fe-4S](1+)-[protein] + 2 [Dph3] + NAD(+) + H(+) [RHEA:71239]
Other members. Genes: PYCCODRAFT_1417524 (A0A1Y2IFF4), PYCCODRAFT_1370310 (A0A1Y2II65)

Pathway: peptidyl-diphthamide biosynthesis (protein modification) in Trametes coccinea BRFM310.
